# Cell wall organisation > cellulose > cellulose-hemicellulose network assembly > regulatory protein (CTL)

Organism: Solanum tuberosum
Source: MapMan bin assignment (PLAZA 5.0)

Genes assigned to this bin (2):
- LOC102595303 (chitinase-like protein 1)
- LOC102597960 (chitinase-like protein 1)

Identifier: 21.1.2.1
Parent bin: Cell wall organisation > cellulose > cellulose-hemicellulose network assembly
